Organism: Zoysia pacifica
Source: PlantRegMap (part 4 of 18)

Genes with the motif in their promoter, continued:
Zpz_sc00237.1.g00340.1.sm.mkhc Zpz_sc01502.1.g00120.1.am.mk Zpz_sc00346.1.g00240.1.am.mk Zpz_sc05803.1.g00020.1.am.mk Zpz_sc00533.1.g00300.1.sm.mk Zpz_sc00141.1.g00230.1.am.mk Zpz_sc00143.1.g00340.1.am.mk Zpz_sc00159.1.g00100.1.sm.mk Zpz_sc00045.1.g00330.1.sm.mkhc Zpz_sc01637.1.g00100.1.am.mk Zpz_sc00002.1.g00200.1.es.mkhc Zpz_sc00245.1.g00020.1.am.mk Zpz_sc00858.1.g00200.1.am.mk Zpz_sc00198.1.g00130.1.sm.mk Zpz_sc01482.1.g00110.1.am.mk Zpz_sc01954.1.g00050.1.sm.mkhc Zpz_sc01892.1.g00030.1.sm.mk Zpz_sc01704.1.g00090.1.sm.mkhc Zpz_sc02118.1.g00010.1.am.mkhc Zpz_sc05629.1.g00020.1.sm.mk Zpz_sc00117.1.g00260.1.am.mk Zpz_sc00034.1.g00740.1.am.mk Zpz_sc00095.1.g00490.1.sm.mkhc Zpz_sc00242.1.g00490.1.sm.mk Zpz_sc00434.1.g00320.1.am.mk
Zpz_sc02001.1.g00090.1.am.mk Zpz_sc01008.1.g00150.1.am.mk Zpz_sc00012.1.g00430.1.am.mk Zpz_sc03533.1.g00010.1.sm.mk Zpz_sc00322.1.g00140.1.am.mk Zpz_sc01560.1.g00080.1.am.mk Zpz_sc00327.1.g00160.1.am.mk Zpz_sc00648.1.g00010.1.sm.mk Zpz_sc00008.1.g00020.1.sm.mkhc Zpz_sc02474.1.g00030.1.am.mk Zpz_sc00561.1.g00070.1.am.mk Zpz_sc00859.1.g00210.1.sm.mk Zpz_sc00040.1.g00090.1.am.mk Zpz_sc00209.1.g00190.1.am.mk Zpz_sc05648.1.g00020.1.am.mk Zpz_sc03301.1.g00010.1.am.mk Zpz_sc00077.1.g00400.1.sm.mkhc Zpz_sc00426.1.g00100.1.am.mk Zpz_sc02479.1.g00030.1.am.mk Zpz_sc04199.1.g00020.1.am.mk Zpz_sc00252.1.g00040.1.am.mk Zpz_sc00766.1.g00130.1.am.mk Zpz_sc00101.1.g00190.1.sm.mk Zpz_sc00303.1.g00020.1.sm.mk Zpz_sc00629.1.g00140.1.sm.mkhc
Zpz_sc01146.1.g00100.1.am.mk Zpz_sc01370.1.g00150.1.am.mk Zpz_sc04383.1.g00030.1.am.mk Zpz_sc00499.1.g00110.1.sm.mkhc Zpz_sc01861.1.g00100.1.sm.mk Zpz_sc00972.1.g00050.1.sm.mkhc Zpz_sc00917.1.g00040.1.sm.mk Zpz_sc01192.1.g00130.1.am.mkhc Zpz_sc00312.1.g00340.1.am.mk Zpz_sc01725.1.g00090.1.sm.mk Zpz_sc00424.1.g00140.1.am.mk Zpz_sc00057.1.g00220.1.sm.mkhc Zpz_sc02446.1.g00010.1.am.mk Zpz_sc06561.1.g00030.1.am.mk Zpz_sc01255.1.g00050.1.am.mk Zpz_sc00859.1.g00130.1.sm.mk Zpz_sc00236.1.g00300.1.sm.mk Zpz_sc02168.1.g00010.1.am.mk Zpz_sc00758.1.g00040.1.am.mk Zpz_sc00064.1.g00120.1.sm.mk Zpz_sc00016.1.g00710.1.sm.mk Zpz_sc01565.1.g00090.1.sm.mk Zpz_sc02741.1.g00050.1.am.mk Zpz_sc01324.1.g00180.1.sm.mk Zpz_sc04004.1.g00030.1.sm.mkhc
Zpz_sc01499.1.g00170.1.es.mkhc Zpz_sc00111.1.g00090.1.sm.mk Zpz_sc06273.1.g00020.1.am.mk Zpz_sc00452.1.g00180.1.sm.mkhc Zpz_sc03860.1.g00020.1.am.mkhc Zpz_sc00440.1.g00200.1.sm.mkhc Zpz_sc00048.1.g00480.1.sm.mkhc Zpz_sc02712.1.g00040.1.am.mk Zpz_sc00110.1.g00510.1.am.mk Zpz_sc00022.1.g00330.1.am.mk Zpz_sc01265.1.g00040.1.am.mk Zpz_sc01041.1.g00180.1.sm.mkhc Zpz_sc06452.1.g00020.1.am.mk Zpz_sc00567.1.g00090.1.sm.mk Zpz_sc01679.1.g00090.1.es.mkhc Zpz_sc00371.1.g00330.1.am.mkhc Zpz_sc03825.1.g00010.1.am.mk Zpz_sc01990.1.g00040.1.am.mkhc Zpz_sc04861.1.g00010.1.am.mkhc Zpz_sc06558.1.g00020.1.am.mk Zpz_sc00643.1.g00050.1.am.mk Zpz_sc00371.1.g00220.1.sm.mkhc Zpz_sc00937.1.g00080.1.am.mk Zpz_sc01985.1.g00050.1.am.mk Zpz_sc02220.1.g00060.1.am.mkhc
Zpz_sc00405.1.g00250.1.am.mk Zpz_sc00071.1.g00270.1.am.mk Zpz_sc00146.1.g00390.1.am.mk Zpz_sc00160.1.g00400.1.sm.mk Zpz_sc03176.1.g00020.1.sm.mkhc Zpz_sc00123.1.g00140.1.sm.mk Zpz_sc00207.1.g00070.1.am.mk Zpz_sc01775.1.g00070.1.sm.mkhc Zpz_sc00192.1.g00100.1.sm.mkhc Zpz_sc06317.1.g00010.1.am.mk Zpz_sc00261.1.g00290.1.am.mk Zpz_sc02590.1.g00030.1.sm.mkhc Zpz_sc03028.1.g00070.1.am.mkhc Zpz_sc01460.1.g00100.1.am.mk Zpz_sc00083.1.g00330.1.am.mk Zpz_sc00017.1.g00340.1.am.mkhc Zpz_sc00232.1.g00040.1.sm.mk Zpz_sc00962.1.g00160.1.sm.mkhc Zpz_sc00275.1.g00500.1.am.mkhc Zpz_sc00465.1.g00250.1.am.mk Zpz_sc01198.1.g00140.1.am.mk Zpz_sc01553.1.g00100.1.am.mk Zpz_sc01287.1.g00040.1.am.mk Zpz_sc00579.1.g00070.1.am.mk Zpz_sc02894.1.g00100.1.am.mk
Zpz_sc00805.1.g00090.1.am.mk Zpz_sc01387.1.g00150.1.am.mkhc Zpz_sc01556.1.g00120.1.sm.mkhc Zpz_sc01454.1.g00210.1.am.mk Zpz_sc00055.1.g00800.1.am.mk Zpz_sc05511.1.g00030.1.am.mk Zpz_sc01258.1.g00070.1.sm.mkhc Zpz_sc00232.1.g00020.1.am.mk Zpz_sc00413.1.g00020.1.sm.mkhc Zpz_sc02850.1.g00020.1.sm.mk Zpz_sc00137.1.g00340.1.sm.mk Zpz_sc01323.1.g00050.1.am.mkhc Zpz_sc03179.1.g00010.1.am.mk Zpz_sc00526.1.g00290.1.sm.mk Zpz_sc02827.1.g00090.1.sm.mk Zpz_sc01525.1.g00070.1.sm.mk Zpz_sc02726.1.g00040.1.am.mk Zpz_sc02391.1.g00100.1.sm.mkhc Zpz_sc01136.1.g00060.1.am.mk Zpz_sc02916.1.g00030.1.sm.mk Zpz_sc00065.1.g00130.1.am.mk Zpz_sc03581.1.g00040.1.am.mk Zpz_sc00783.1.g00150.1.sm.mkhc Zpz_sc00160.1.g00410.1.am.mk Zpz_sc00002.1.g00390.1.am.mkhc
Zpz_sc00366.1.g00100.1.am.mk Zpz_sc01884.1.g00120.1.am.mk Zpz_sc02890.1.g00070.1.am.mk Zpz_sc01011.1.g00090.1.sm.mkhc Zpz_sc00736.1.g00020.1.sm.mk Zpz_sc00196.1.g00380.1.sm.mkhc Zpz_sc02498.1.g00030.1.sm.mkhc Zpz_sc00522.1.g00020.1.sm.mk Zpz_sc01952.1.g00070.1.sm.mkhc Zpz_sc04431.1.g00010.1.sm.mkhc Zpz_sc02255.1.g00010.1.am.mk Zpz_sc00903.1.g00160.1.sm.mkhc Zpz_sc02550.1.g00020.1.sm.mkhc Zpz_sc05036.1.g00010.1.am.mk Zpz_sc00043.1.g00590.1.am.mk Zpz_sc03309.1.g00010.1.am.mk Zpz_sc04992.1.g00030.1.am.mk Zpz_sc00884.1.g00050.1.sm.mk Zpz_sc00107.1.g00580.1.sm.mkhc Zpz_sc06259.1.g00010.1.am.mk Zpz_sc02633.1.g00120.1.am.mk Zpz_sc00738.1.g00040.1.sm.mkhc Zpz_sc05699.1.g00010.1.sm.mk Zpz_sc03702.1.g00040.1.sm.mkhc Zpz_sc01785.1.g00030.1.am.mk
Zpz_sc00441.1.g00150.1.am.mk Zpz_sc00266.1.g00120.1.am.mk Zpz_sc00160.1.g00160.1.sm.mkhc Zpz_sc02573.1.g00070.1.sm.mk Zpz_sc02265.1.g00040.1.am.mk Zpz_sc01682.1.g00030.1.am.mkhc Zpz_sc00435.1.g00490.1.am.mk Zpz_sc03615.1.g00060.1.sm.mkhc Zpz_sc00412.1.g00140.1.am.mk Zpz_sc05370.1.g00020.1.sm.mk Zpz_sc01387.1.g00090.1.sm.mkhc Zpz_sc00410.1.g00340.1.am.mkhc Zpz_sc00016.1.g00110.1.am.mk Zpz_sc00141.1.g00290.1.am.mk Zpz_sc00971.1.g00060.1.am.mkhc Zpz_sc00361.1.g00350.1.sm.mkhc Zpz_sc00649.1.g00120.1.sm.mkhc Zpz_sc01005.1.g00120.1.am.mkhc Zpz_sc02445.1.g00040.1.sm.mk Zpz_sc00036.1.g00970.1.am.mk Zpz_sc01280.1.g00150.1.am.mk Zpz_sc00971.1.g00020.1.am.mk Zpz_sc00145.1.g00610.1.sm.mk Zpz_sc01757.1.g00100.1.am.mk Zpz_sc01883.1.g00040.1.sm.mk
Zpz_sc00622.1.g00140.1.sm.mk Zpz_sc00752.1.g00070.1.es.mkhc Zpz_sc00062.1.g00460.1.am.mk Zpz_sc00390.1.g00220.1.am.mk Zpz_sc03378.1.g00040.1.am.mk Zpz_sc00553.1.g00090.1.sm.mk Zpz_sc00380.1.g00150.1.am.mkhc Zpz_sc02425.1.g00010.1.am.mkhc Zpz_sc00038.1.g00120.1.sm.mk Zpz_sc03780.1.g00050.1.am.mk Zpz_sc01771.1.g00060.1.am.mk Zpz_sc02665.1.g00070.1.am.mk Zpz_sc00770.1.g00150.1.sm.mk Zpz_sc01314.1.g00220.1.sm.mk Zpz_sc00189.1.g00080.1.am.mk Zpz_sc00019.1.g00280.1.am.mk Zpz_sc02416.1.g00060.1.am.mkhc Zpz_sc00021.1.g00550.1.sm.mk Zpz_sc00756.1.g00150.1.es.mkhc Zpz_sc01893.1.g00120.1.am.mk Zpz_sc02311.1.g00010.1.sm.mkhc Zpz_sc01110.1.g00080.1.am.mk Zpz_sc03958.1.g00040.1.sm.mk Zpz_sc00051.1.g00210.1.am.mk Zpz_sc03188.1.g00010.1.am.mk
Zpz_sc00613.1.g00080.1.sm.mk Zpz_sc00039.1.g00180.1.am.mkhc Zpz_sc02747.1.g00020.1.am.mk Zpz_sc01539.1.g00040.1.sm.mkhc Zpz_sc00601.1.g00020.1.am.mk Zpz_sc01216.1.g00040.1.sm.mkhc Zpz_sc00314.1.g00500.1.sm.mkhc Zpz_sc05015.1.g00010.1.am.mk Zpz_sc00181.1.g00190.1.sm.mkhc Zpz_sc04577.1.g00010.1.am.mk Zpz_sc00206.1.g00050.1.am.mk Zpz_sc00550.1.g00260.1.am.mkhc Zpz_sc00818.1.g00200.1.sm.mkhc Zpz_sc01218.1.g00300.1.am.mk Zpz_sc01125.1.g00100.1.am.mk Zpz_sc00031.1.g00020.1.am.mk Zpz_sc00588.1.g00010.1.am.mk Zpz_sc00533.1.g00060.1.am.mkhc Zpz_sc05638.1.g00010.1.am.mk Zpz_sc03931.1.g00040.1.es.mkhc Zpz_sc03277.1.g00080.1.am.mk Zpz_sc00406.1.g00130.1.sm.mkhc Zpz_sc00365.1.g00230.1.am.mk Zpz_sc01275.1.g00180.1.am.mk Zpz_sc00410.1.g00110.1.am.mk
Zpz_sc04729.1.g00020.1.am.mk Zpz_sc01637.1.g00150.1.am.mk Zpz_sc01466.1.g00130.1.am.mk Zpz_sc00540.1.g00100.1.am.mk Zpz_sc00960.1.g00100.1.sm.mk Zpz_sc00123.1.g00180.1.am.mk Zpz_sc00941.1.g00040.1.am.mk Zpz_sc00105.1.g00240.1.am.mk Zpz_sc02882.1.g00050.1.am.mk Zpz_sc00577.1.g00070.1.am.mkhc Zpz_sc02372.1.g00100.1.sm.mk Zpz_sc00134.1.g00530.1.am.mkhc Zpz_sc00244.1.g00040.1.am.mk Zpz_sc00344.1.g00110.1.sm.mkhc Zpz_sc00933.1.g00070.1.sm.mkhc Zpz_sc00125.1.g00290.1.am.mk Zpz_sc00078.1.g00140.1.am.mk Zpz_sc00912.1.g00130.1.sm.mk Zpz_sc01965.1.g00030.1.sm.mkhc Zpz_sc03285.1.g00050.1.am.mk Zpz_sc00047.1.g00610.1.am.mk Zpz_sc02781.1.g00030.1.sm.mk Zpz_sc03046.1.g00030.1.sm.mkhc Zpz_sc01218.1.g00190.1.am.mk Zpz_sc01772.1.g00090.1.am.mk
Zpz_sc00848.1.g00100.1.am.mk Zpz_sc00800.1.g00140.1.sm.mk Zpz_sc01093.1.g00190.1.sm.mkhc Zpz_sc01822.1.g00040.1.am.mk Zpz_sc00803.1.g00080.1.sm.mkhc Zpz_sc00870.1.g00070.1.am.mk Zpz_sc00088.1.g00050.1.sm.mk Zpz_sc01154.1.g00070.1.am.mk Zpz_sc02593.1.g00010.1.am.mk Zpz_sc03005.1.g00010.1.am.mk Zpz_sc01414.1.g00050.1.sm.mkhc Zpz_sc01240.1.g00020.1.sm.mk Zpz_sc03358.1.g00040.1.am.mk Zpz_sc00499.1.g00250.1.am.mkhc Zpz_sc03278.1.g00060.1.sm.mk Zpz_sc00655.1.g00120.1.sm.mk Zpz_sc00574.1.g00050.1.am.mk Zpz_sc03571.1.g00010.1.sm.mk Zpz_sc00570.1.g00100.1.am.mk Zpz_sc01687.1.g00100.1.sm.mkhc Zpz_sc00101.1.g00230.1.sm.mk Zpz_sc01701.1.g00080.1.am.mk Zpz_sc00403.1.g00290.1.am.mk Zpz_sc00818.1.g00150.1.sm.mkhc Zpz_sc00516.1.g00030.1.am.mk
Zpz_sc00140.1.g00510.1.am.mkhc Zpz_sc00092.1.g00110.1.sm.mkhc Zpz_sc00466.1.g00370.1.am.mk Zpz_sc00027.1.g00220.1.sm.mkhc Zpz_sc05169.1.g00020.1.am.mk Zpz_sc00782.1.g00190.1.am.mk Zpz_sc02927.1.g00060.1.am.mk Zpz_sc02276.1.g00040.1.sm.mk Zpz_sc03832.1.g00030.1.am.mk Zpz_sc00636.1.g00120.1.am.mk Zpz_sc01681.1.g00120.1.sm.mkhc Zpz_sc03231.1.g00030.1.sm.mk Zpz_sc00283.1.g00130.1.am.mk Zpz_sc00426.1.g00320.1.sm.mk Zpz_sc01005.1.g00160.1.sm.mk Zpz_sc04053.1.g00010.1.sm.mk Zpz_sc00636.1.g00040.1.sm.mkhc Zpz_sc00056.1.g00320.1.es.mkhc Zpz_sc00843.1.g00070.1.sm.mkhc Zpz_sc00783.1.g00140.1.sm.mkhc Zpz_sc00594.1.g00120.1.am.mk Zpz_sc00192.1.g00330.1.sm.mkhc Zpz_sc00192.1.g00140.1.am.mk Zpz_sc00130.1.g00380.1.sm.mkhc Zpz_sc01222.1.g00120.1.sm.mk
Zpz_sc00386.1.g00040.1.am.mk Zpz_sc01087.1.g00060.1.sm.mk Zpz_sc02495.1.g00050.1.sm.mkhc Zpz_sc01630.1.g00170.1.am.mk Zpz_sc00008.1.g01030.1.sm.mkhc Zpz_sc04107.1.g00020.1.am.mk Zpz_sc01116.1.g00020.1.am.mk Zpz_sc00364.1.g00060.1.sm.mk Zpz_sc02531.1.g00060.1.sm.mkhc Zpz_sc01315.1.g00130.1.sm.mkhc Zpz_sc00036.1.g00760.1.am.mk Zpz_sc02981.1.g00020.1.am.mk Zpz_sc02611.1.g00090.1.am.mk Zpz_sc03411.1.g00010.1.sm.mkhc Zpz_sc04280.1.g00070.1.sm.mk Zpz_sc00879.1.g00030.1.am.mk Zpz_sc05883.1.g00020.1.am.mk Zpz_sc00612.1.g00050.1.sm.mk Zpz_sc00234.1.g00320.1.sm.mkhc Zpz_sc00446.1.g00030.1.am.mk Zpz_sc00228.1.g00070.1.sm.mk Zpz_sc00223.1.g00420.1.sm.mk Zpz_sc00085.1.g00150.1.am.mk Zpz_sc00020.1.g00130.1.sm.mk Zpz_sc00201.1.g00020.1.sm.mkhc
Zpz_sc00486.1.g00170.1.am.mk Zpz_sc00740.1.g00100.1.am.mk Zpz_sc01096.1.g00200.1.sm.mk Zpz_sc01551.1.g00050.1.am.mk Zpz_sc02291.1.g00020.1.sm.mkhc Zpz_sc00521.1.g00090.1.sm.mk Zpz_sc00181.1.g00480.1.sm.mkhc Zpz_sc00104.1.g00200.1.sm.mkhc Zpz_sc00843.1.g00210.1.am.mk Zpz_sc01335.1.g00030.1.am.mk Zpz_sc04952.1.g00020.1.am.mk Zpz_sc01057.1.g00140.1.sm.mkhc Zpz_sc01120.1.g00150.1.sm.mk Zpz_sc01081.1.g00250.1.am.mk Zpz_sc00201.1.g00270.1.am.mk Zpz_sc02257.1.g00040.1.sm.mk Zpz_sc02971.1.g00030.1.am.mk Zpz_sc00237.1.g00170.1.am.mk Zpz_sc02247.1.g00010.1.am.mk Zpz_sc00014.1.g00550.1.am.mk Zpz_sc02534.1.g00020.1.sm.mk Zpz_sc02487.1.g00040.1.am.mk Zpz_sc00092.1.g00270.1.sm.mk Zpz_sc00301.1.g00430.1.am.mkhc Zpz_sc00046.1.g00990.1.sm.mk
Zpz_sc01747.1.g00040.1.sm.mkhc Zpz_sc00142.1.g00450.1.am.mk Zpz_sc01092.1.g00090.1.sm.mkhc Zpz_sc00405.1.g00020.1.am.mk Zpz_sc01338.1.g00070.1.am.mk Zpz_sc00819.1.g00090.1.sm.mkhc Zpz_sc00028.1.g00140.1.sm.mk Zpz_sc02125.1.g00120.1.am.mk Zpz_sc00733.1.g00060.1.am.mk Zpz_sc00553.1.g00080.1.sm.mk Zpz_sc00653.1.g00190.1.sm.mkhc Zpz_sc00659.1.g00040.1.am.mk Zpz_sc02550.1.g00060.1.am.mk Zpz_sc00245.1.g00060.1.sm.mkhc Zpz_sc02420.1.g00020.1.sm.mk Zpz_sc01792.1.g00090.1.sm.mkhc Zpz_sc02776.1.g00050.1.am.mk Zpz_sc00103.1.g00050.1.sm.mkhc Zpz_sc00608.1.g00170.1.am.mk Zpz_sc00267.1.g00320.1.am.mk Zpz_sc01081.1.g00010.1.es.mkhc Zpz_sc00047.1.g00270.1.sm.mkhc Zpz_sc00492.1.g00110.1.am.mk Zpz_sc03019.1.g00010.1.am.mk Zpz_sc01669.1.g00010.1.am.mk
Zpz_sc04079.1.g00020.1.am.mk Zpz_sc00491.1.g00340.1.sm.mkhc Zpz_sc00536.1.g00160.1.sm.mk Zpz_sc00001.1.g03170.1.am.mk Zpz_sc00019.1.g00070.1.am.mk Zpz_sc00062.1.g00640.1.am.mk Zpz_sc01334.1.g00070.1.am.mk Zpz_sc00724.1.g00150.1.am.mk Zpz_sc00005.1.g00450.1.am.mk Zpz_sc01793.1.g00030.1.sm.mkhc Zpz_sc01744.1.g00070.1.am.mk Zpz_sc00510.1.g00110.1.am.mkhc Zpz_sc08171.1.g00010.1.am.mk Zpz_sc05912.1.g00010.1.am.mk Zpz_sc01258.1.g00150.1.am.mkhc Zpz_sc00442.1.g00040.1.am.mk Zpz_sc00501.1.g00240.1.sm.mk Zpz_sc03067.1.g00090.1.am.mk Zpz_sc00777.1.g00220.1.sm.mk Zpz_sc00461.1.g00320.1.sm.mkhc Zpz_sc01190.1.g00040.1.sm.mkhc Zpz_sc00088.1.g00740.1.am.mk Zpz_sc00461.1.g00140.1.sm.mk Zpz_sc03339.1.g00060.1.am.mkhc Zpz_sc02642.1.g00040.1.am.mk
Zpz_sc00339.1.g00270.1.sm.mkhc Zpz_sc01275.1.g00010.1.am.mk Zpz_sc02204.1.g00050.1.sm.mkhc Zpz_sc01191.1.g00060.1.am.mk Zpz_sc00141.1.g00390.1.am.mk Zpz_sc01337.1.g00160.1.sm.mk Zpz_sc00561.1.g00010.1.am.mk Zpz_sc00258.1.g00310.1.am.mk Zpz_sc03595.1.g00020.1.am.mk Zpz_sc00300.1.g00130.1.am.mk Zpz_sc01615.1.g00070.1.am.mk Zpz_sc02702.1.g00070.1.sm.mk Zpz_sc02753.1.g00030.1.am.mk Zpz_sc00241.1.g00210.1.sm.mkhc Zpz_sc05492.1.g00020.1.am.mk Zpz_sc00120.1.g00630.1.sm.mkhc Zpz_sc00453.1.g00040.1.am.mkhc Zpz_sc01582.1.g00050.1.am.mk Zpz_sc09074.1.g00010.1.sm.mk Zpz_sc00223.1.g00580.1.am.mk Zpz_sc00200.1.g00500.1.am.mk Zpz_sc05141.1.g00020.1.am.mk Zpz_sc00389.1.g00330.1.am.mk Zpz_sc02221.1.g00040.1.am.mk Zpz_sc05567.1.g00010.1.am.mk
Zpz_sc01731.1.g00080.1.am.mk Zpz_sc00745.1.g00150.1.am.mk Zpz_sc01526.1.g00180.1.sm.mk Zpz_sc00087.1.g00160.1.am.mk Zpz_sc02382.1.g00040.1.am.mk Zpz_sc00077.1.g00190.1.sm.mkhc Zpz_sc00187.1.g00220.1.sm.mkhc Zpz_sc06611.1.g00010.1.sm.mk Zpz_sc03377.1.g00060.1.am.mk Zpz_sc00718.1.g00070.1.sm.mk Zpz_sc02598.1.g00010.1.am.mk Zpz_sc00476.1.g00360.1.sm.mkhc Zpz_sc01373.1.g00220.1.sm.mk Zpz_sc01077.1.g00060.1.sm.mkhc Zpz_sc00213.1.g00110.1.sm.mkhc Zpz_sc00160.1.g00310.1.am.mk Zpz_sc04862.1.g00040.1.am.mk Zpz_sc00015.1.g00690.1.sm.mk Zpz_sc00195.1.g00060.1.am.mk Zpz_sc00978.1.g00080.1.sm.mk Zpz_sc05492.1.g00030.1.sm.mk Zpz_sc02439.1.g00040.1.am.mk Zpz_sc02296.1.g00050.1.am.mk Zpz_sc00107.1.g00570.1.sm.mk Zpz_sc00725.1.g00260.1.am.mk
Zpz_sc01829.1.g00100.1.sm.mk Zpz_sc00301.1.g00060.1.sm.mk Zpz_sc01384.1.g00140.1.am.mk Zpz_sc01081.1.g00050.1.am.mk Zpz_sc00344.1.g00260.1.am.mkhc Zpz_sc00298.1.g00370.1.am.mk Zpz_sc09177.1.g00010.1.am.mk Zpz_sc02053.1.g00040.1.sm.mk Zpz_sc01080.1.g00060.1.sm.mkhc Zpz_sc01357.1.g00010.1.am.mk Zpz_sc01401.1.g00060.1.sm.mk Zpz_sc00426.1.g00300.1.am.mkhc Zpz_sc03587.1.g00060.1.am.mk Zpz_sc00793.1.g00220.1.am.mk Zpz_sc04425.1.g00030.1.am.mk Zpz_sc04457.1.g00010.1.sm.mk Zpz_sc00583.1.g00010.1.am.mk Zpz_sc02758.1.g00050.1.sm.mkhc Zpz_sc00223.1.g00340.1.am.mk Zpz_sc04491.1.g00010.1.sm.mk Zpz_sc01356.1.g00040.1.am.mk Zpz_sc00837.1.g00010.1.am.mk Zpz_sc02073.1.g00090.1.sm.mk Zpz_sc00493.1.g00080.1.am.mk Zpz_sc00592.1.g00100.1.sm.mkhc
Zpz_sc04147.1.g00040.1.sm.mk Zpz_sc00564.1.g00370.1.sm.mk Zpz_sc02779.1.g00030.1.am.mk Zpz_sc00928.1.g00150.1.sm.mkhc Zpz_sc02352.1.g00050.1.am.mk Zpz_sc03660.1.g00020.1.sm.mk Zpz_sc02867.1.g00070.1.am.mk Zpz_sc00480.1.g00020.1.sm.mkhc Zpz_sc00043.1.g00510.1.am.mk Zpz_sc00003.1.g01920.1.sm.mk Zpz_sc00053.1.g00190.1.am.mk Zpz_sc00140.1.g00010.1.sm.mkhc Zpz_sc00186.1.g00280.1.am.mk Zpz_sc03004.1.g00040.1.sm.mkhc Zpz_sc00245.1.g00010.1.am.mk Zpz_sc01360.1.g00050.1.am.mkhc Zpz_sc00459.1.g00160.1.sm.mkhc Zpz_sc00563.1.g00340.1.am.mkhc Zpz_sc02147.1.g00030.1.am.mk Zpz_sc00105.1.g00180.1.sm.mk Zpz_sc01869.1.g00040.1.sm.mk Zpz_sc00740.1.g00310.1.am.mk Zpz_sc01287.1.g00190.1.am.mk Zpz_sc00824.1.g00040.1.am.mk Zpz_sc00624.1.g00070.1.sm.mkhc
Zpz_sc00013.1.g00490.1.am.mk Zpz_sc00124.1.g00690.1.am.mk Zpz_sc00310.1.g00310.1.am.mk Zpz_sc00294.1.g00370.1.sm.mk Zpz_sc00157.1.g00490.1.am.mk Zpz_sc05769.1.g00020.1.am.mk Zpz_sc00655.1.g00260.1.am.mk Zpz_sc00003.1.g01200.1.sm.mkhc Zpz_sc00464.1.g00170.1.am.mk Zpz_sc03399.1.g00010.1.sm.mkhc Zpz_sc01352.1.g00030.1.sm.mkhc Zpz_sc02118.1.g00160.1.am.mk Zpz_sc00067.1.g00320.1.am.mk Zpz_sc05501.1.g00010.1.am.mk Zpz_sc00606.1.g00240.1.am.mk Zpz_sc00348.1.g00140.1.am.mkhc Zpz_sc01192.1.g00020.1.am.mkhc Zpz_sc02207.1.g00060.1.am.mk Zpz_sc00949.1.g00040.1.am.mk Zpz_sc01962.1.g00040.1.sm.mk Zpz_sc00332.1.g00210.1.sm.mk Zpz_sc02877.1.g00020.1.sm.mk Zpz_sc00931.1.g00060.1.sm.mkhc Zpz_sc00961.1.g00050.1.am.mk Zpz_sc11894.1.g00010.1.am.mk
Zpz_sc01821.1.g00070.1.sm.mkhc Zpz_sc01388.1.g00020.1.am.mk Zpz_sc01108.1.g00220.1.am.mk Zpz_sc01359.1.g00070.1.am.mk Zpz_sc03444.1.g00030.1.sm.mkhc Zpz_sc05260.1.g00020.1.am.mk Zpz_sc02198.1.g00130.1.am.mk Zpz_sc00274.1.g00450.1.sm.mk Zpz_sc00727.1.g00010.1.am.mk Zpz_sc00197.1.g00180.1.am.mk Zpz_sc01221.1.g00170.1.am.mk Zpz_sc00184.1.g00220.1.sm.mkhc Zpz_sc00281.1.g00440.1.am.mk Zpz_sc03399.1.g00060.1.am.mk Zpz_sc00779.1.g00200.1.am.mk Zpz_sc00300.1.g00260.1.am.mk Zpz_sc03501.1.g00080.1.sm.mk Zpz_sc00922.1.g00030.1.am.mk Zpz_sc00168.1.g00350.1.sm.mkhc Zpz_sc00047.1.g00460.1.sm.mk Zpz_sc00036.1.g00680.1.am.mk Zpz_sc00438.1.g00350.1.am.mkhc Zpz_sc00839.1.g00030.1.sm.mkhc Zpz_sc00069.1.g00650.1.am.mk Zpz_sc03642.1.g00010.1.am.mk
Zpz_sc01710.1.g00070.1.sm.mkhc Zpz_sc00998.1.g00110.1.am.mk Zpz_sc00162.1.g00010.1.am.mkhc Zpz_sc00422.1.g00130.1.sm.mk Zpz_sc01858.1.g00080.1.am.mk Zpz_sc00106.1.g00260.1.sm.mkhc Zpz_sc00422.1.g00370.1.sm.mk Zpz_sc00064.1.g00040.1.sm.mk Zpz_sc00782.1.g00170.1.am.mk Zpz_sc00322.1.g00060.1.sm.mk Zpz_sc01770.1.g00180.1.am.mkhc Zpz_sc02660.1.g00030.1.am.mk Zpz_sc02804.1.g00060.1.am.mk Zpz_sc02567.1.g00090.1.am.mk Zpz_sc00087.1.g00200.1.sm.mkhc Zpz_sc03992.1.g00050.1.am.mk Zpz_sc00496.1.g00160.1.sm.mk Zpz_sc00688.1.g00130.1.sm.mkhc Zpz_sc04902.1.g00020.1.sm.mkhc Zpz_sc00024.1.g00250.1.sm.mk Zpz_sc01089.1.g00010.1.am.mk Zpz_sc03224.1.g00010.1.am.mk Zpz_sc00281.1.g00590.1.am.mk Zpz_sc00222.1.g00210.1.am.mk Zpz_sc02224.1.g00080.1.am.mk
Zpz_sc01125.1.g00130.1.am.mk Zpz_sc02473.1.g00040.1.sm.mkhc Zpz_sc00309.1.g00130.1.am.mk Zpz_sc00084.1.g00170.1.sm.mkhc Zpz_sc01034.1.g00090.1.am.mk Zpz_sc03135.1.g00090.1.sm.mkhc Zpz_sc00725.1.g00110.1.am.mk Zpz_sc00843.1.g00230.1.sm.mk Zpz_sc01018.1.g00040.1.sm.mkhc Zpz_sc01035.1.g00060.1.sm.mk Zpz_sc03663.1.g00040.1.am.mk Zpz_sc04523.1.g00010.1.am.mk Zpz_sc00424.1.g00070.1.am.mk Zpz_sc05548.1.g00020.1.am.mkhc Zpz_sc00322.1.g00350.1.am.mk Zpz_sc02111.1.g00060.1.sm.mkhc Zpz_sc00097.1.g00060.1.sm.mk Zpz_sc00062.1.g00720.1.sm.mk Zpz_sc00037.1.g00250.1.am.mk Zpz_sc01263.1.g00080.1.am.mk Zpz_sc03736.1.g00040.1.es.mkhc Zpz_sc00290.1.g00070.1.am.mk Zpz_sc00312.1.g00280.1.sm.mk Zpz_sc00617.1.g00090.1.sm.mk Zpz_sc00060.1.g00890.1.am.mk
Zpz_sc00205.1.g00140.1.am.mk Zpz_sc01495.1.g00020.1.am.mk Zpz_sc01449.1.g00040.1.am.mkhc Zpz_sc03989.1.g00020.1.sm.mk Zpz_sc01525.1.g00080.1.sm.mk Zpz_sc00532.1.g00100.1.sm.mkhc Zpz_sc02281.1.g00010.1.es.mkhc Zpz_sc01708.1.g00110.1.am.mk Zpz_sc01182.1.g00140.1.am.mk Zpz_sc00039.1.g00220.1.sm.mk Zpz_sc00039.1.g00910.1.sm.mkhc Zpz_sc00889.1.g00090.1.sm.mkhc Zpz_sc01887.1.g00030.1.am.mk Zpz_sc01993.1.g00040.1.sm.mk Zpz_sc03475.1.g00080.1.sm.mkhc Zpz_sc02495.1.g00080.1.am.mk Zpz_sc00030.1.g00170.1.sm.mkhc Zpz_sc02302.1.g00120.1.sm.mkhc Zpz_sc02235.1.g00020.1.am.mk Zpz_sc00798.1.g00170.1.am.mk Zpz_sc03449.1.g00040.1.am.mk Zpz_sc03705.1.g00020.1.sm.mkhc Zpz_sc01101.1.g00070.1.sm.mkhc Zpz_sc01056.1.g00190.1.sm.mk Zpz_sc04626.1.g00040.1.am.mk
Zpz_sc01915.1.g00070.1.am.mk Zpz_sc04046.1.g00070.1.am.mk Zpz_sc01085.1.g00070.1.am.mk Zpz_sc00973.1.g00100.1.am.mk Zpz_sc00275.1.g00170.1.sm.mk Zpz_sc00068.1.g00240.1.sm.mk Zpz_sc03901.1.g00020.1.sm.mk Zpz_sc02173.1.g00160.1.am.mk Zpz_sc00272.1.g00140.1.am.mk Zpz_sc01556.1.g00170.1.am.mk Zpz_sc00155.1.g00090.1.am.mk Zpz_sc01927.1.g00080.1.am.mkhc Zpz_sc00330.1.g00030.1.sm.mk Zpz_sc01089.1.g00020.1.am.mk Zpz_sc00927.1.g00220.1.am.mk Zpz_sc01281.1.g00010.1.am.mkhc Zpz_sc02587.1.g00030.1.am.mk Zpz_sc01300.1.g00060.1.am.mk Zpz_sc02427.1.g00030.1.sm.mkhc Zpz_sc04762.1.g00010.1.sm.mk Zpz_sc00077.1.g00180.1.sm.mkhc Zpz_sc02514.1.g00010.1.sm.mkhc Zpz_sc05353.1.g00030.1.am.mk Zpz_sc00889.1.g00010.1.sm.mk Zpz_sc00253.1.g00110.1.am.mk
Zpz_sc00207.1.g00090.1.am.mk Zpz_sc01741.1.g00010.1.am.mk Zpz_sc01498.1.g00060.1.sm.mk Zpz_sc02512.1.g00020.1.sm.mk Zpz_sc02774.1.g00010.1.am.mk Zpz_sc00077.1.g00020.1.sm.mkhc Zpz_sc01207.1.g00170.1.am.mk Zpz_sc00102.1.g00110.1.am.mk Zpz_sc02346.1.g00090.1.sm.mkhc Zpz_sc00080.1.g00220.1.am.mkhc Zpz_sc02092.1.g00050.1.am.mkhc Zpz_sc01757.1.g00020.1.am.mk Zpz_sc02559.1.g00030.1.am.mk Zpz_sc00012.1.g00620.1.am.mk Zpz_sc03608.1.g00080.1.am.mk Zpz_sc01221.1.g00210.1.am.mk Zpz_sc00309.1.g00210.1.am.mk Zpz_sc04253.1.g00010.1.am.mk Zpz_sc00214.1.g00010.1.sm.mkhc Zpz_sc00570.1.g00070.1.sm.mk Zpz_sc00268.1.g00120.1.am.mk Zpz_sc00424.1.g00050.1.am.mk Zpz_sc03395.1.g00010.1.am.mk Zpz_sc02120.1.g00010.1.am.mk Zpz_sc00760.1.g00290.1.am.mk
Zpz_sc03092.1.g00020.1.am.mk Zpz_sc00444.1.g00310.1.sm.mkhc Zpz_sc00022.1.g00900.1.sm.mk Zpz_sc00143.1.g00280.1.am.mkhc Zpz_sc00022.1.g00440.1.am.mk Zpz_sc00021.1.g00090.1.am.mk Zpz_sc00967.1.g00070.1.sm.mk Zpz_sc00855.1.g00180.1.am.mk Zpz_sc00004.1.g00280.1.es.mkhc Zpz_sc00915.1.g00070.1.sm.mkhc Zpz_sc06801.1.g00010.1.am.mk Zpz_sc00165.1.g00210.1.sm.mkhc Zpz_sc07057.1.g00010.1.am.mk Zpz_sc01675.1.g00040.1.am.mk Zpz_sc00730.1.g00210.1.am.mk Zpz_sc01828.1.g00090.1.am.mk Zpz_sc01517.1.g00010.1.am.mk Zpz_sc01491.1.g00020.1.sm.mk Zpz_sc01215.1.g00040.1.am.mk Zpz_sc00812.1.g00230.1.sm.mk Zpz_sc00007.1.g00930.1.sm.mk Zpz_sc00263.1.g00110.1.sm.mk Zpz_sc00349.1.g00110.1.sm.mkhc Zpz_sc03473.1.g00030.1.sm.mk Zpz_sc00579.1.g00390.1.am.mk
Zpz_sc00307.1.g00240.1.sm.mk Zpz_sc00046.1.g00580.1.sm.mkhc Zpz_sc01257.1.g00060.1.am.mk Zpz_sc00188.1.g00070.1.sm.mk Zpz_sc00529.1.g00130.1.sm.mkhc Zpz_sc03402.1.g00090.1.sm.mkhc Zpz_sc04027.1.g00060.1.sm.mk Zpz_sc00286.1.g00170.1.am.mkhc Zpz_sc02032.1.g00100.1.sm.mk Zpz_sc02644.1.g00020.1.am.mk Zpz_sc00064.1.g00150.1.sm.mk Zpz_sc00288.1.g00370.1.am.mk Zpz_sc01225.1.g00080.1.sm.mkhc Zpz_sc00020.1.g00770.1.sm.mkhc Zpz_sc00434.1.g00140.1.am.mk Zpz_sc00007.1.g00580.1.am.mk Zpz_sc00421.1.g00330.1.am.mk Zpz_sc00797.1.g00220.1.sm.mk Zpz_sc00350.1.g00320.1.am.mk Zpz_sc02785.1.g00010.1.am.mk Zpz_sc01695.1.g00040.1.am.mk Zpz_sc03970.1.g00020.1.am.mk Zpz_sc03355.1.g00050.1.am.mk Zpz_sc00045.1.g00420.1.sm.mkhc Zpz_sc00423.1.g00110.1.am.mk
Zpz_sc01803.1.g00080.1.am.mk Zpz_sc03187.1.g00030.1.am.mk Zpz_sc07329.1.g00010.1.am.mk Zpz_sc00588.1.g00200.1.sm.mkhc Zpz_sc00969.1.g00070.1.am.mk Zpz_sc03188.1.g00060.1.sm.mk Zpz_sc01274.1.g00010.1.am.mk Zpz_sc01557.1.g00080.1.sm.mk Zpz_sc01588.1.g00080.1.am.mk Zpz_sc05210.1.g00030.1.am.mk Zpz_sc00533.1.g00240.1.sm.mkhc Zpz_sc00014.1.g00500.1.am.mk Zpz_sc00141.1.g00400.1.am.mk Zpz_sc02651.1.g00030.1.am.mkhc Zpz_sc00420.1.g00160.1.am.mk Zpz_sc01334.1.g00110.1.sm.mkhc Zpz_sc00119.1.g00450.1.am.mk Zpz_sc05196.1.g00010.1.sm.mkhc Zpz_sc00389.1.g00400.1.sm.mk Zpz_sc03616.1.g00040.1.sm.mk Zpz_sc00465.1.g00180.1.am.mk Zpz_sc01337.1.g00120.1.am.mk Zpz_sc02112.1.g00130.1.sm.mk Zpz_sc00283.1.g00240.1.sm.mk Zpz_sc01970.1.g00110.1.am.mk
Zpz_sc00278.1.g00490.1.am.mkhc Zpz_sc01025.1.g00170.1.sm.mk Zpz_sc04880.1.g00010.1.am.mk Zpz_sc01269.1.g00020.1.am.mk Zpz_sc00048.1.g00060.1.am.mk Zpz_sc01157.1.g00020.1.am.mk Zpz_sc01557.1.g00050.1.sm.mk Zpz_sc01415.1.g00090.1.am.mk Zpz_sc01077.1.g00100.1.sm.mkhc Zpz_sc00625.1.g00060.1.am.mk Zpz_sc00371.1.g00260.1.sm.mkhc Zpz_sc01098.1.g00010.1.sm.mkhc Zpz_sc01325.1.g00060.1.am.mk Zpz_sc02710.1.g00040.1.am.mk Zpz_sc00543.1.g00250.1.am.mk Zpz_sc01185.1.g00130.1.am.mk Zpz_sc01830.1.g00050.1.sm.mkhc Zpz_sc02943.1.g00080.1.am.mk Zpz_sc02364.1.g00090.1.am.mk Zpz_sc00828.1.g00090.1.es.mkhc Zpz_sc00845.1.g00010.1.am.mk Zpz_sc00002.1.g00420.1.am.mk Zpz_sc00438.1.g00210.1.sm.mkhc Zpz_sc00071.1.g00230.1.am.mk Zpz_sc05269.1.g00010.1.am.mk
Zpz_sc00850.1.g00170.1.am.mk Zpz_sc02610.1.g00050.1.sm.mkhc Zpz_sc00543.1.g00070.1.am.mk Zpz_sc01744.1.g00030.1.sm.mk Zpz_sc00850.1.g00130.1.sm.mkhc Zpz_sc01085.1.g00060.1.am.mk Zpz_sc01410.1.g00090.1.sm.mkhc Zpz_sc00210.1.g00010.1.sm.mk Zpz_sc00007.1.g00250.1.sm.mkhc Zpz_sc02386.1.g00020.1.sm.mkhc Zpz_sc00188.1.g00290.1.am.mkhc Zpz_sc00186.1.g00230.1.sm.mkhc Zpz_sc00257.1.g00190.1.sm.mkhc Zpz_sc04120.1.g00010.1.sm.mk Zpz_sc03660.1.g00030.1.sm.mk Zpz_sc04168.1.g00020.1.am.mkhc Zpz_sc00780.1.g00110.1.sm.mk Zpz_sc00366.1.g00120.1.am.mkhc Zpz_sc03080.1.g00020.1.am.mk Zpz_sc01559.1.g00250.1.am.mk Zpz_sc02525.1.g00020.1.am.mk Zpz_sc00162.1.g00090.1.am.mk Zpz_sc00180.1.g00020.1.am.mk Zpz_sc00344.1.g00350.1.am.mkhc Zpz_sc04280.1.g00020.1.am.mk
Zpz_sc01114.1.g00030.1.am.mk Zpz_sc00001.1.g00400.1.am.mk Zpz_sc00268.1.g00370.1.sm.mkhc Zpz_sc00003.1.g02060.1.sm.mkhc Zpz_sc01306.1.g00080.1.sm.mkhc Zpz_sc03739.1.g00020.1.sm.mk Zpz_sc04841.1.g00020.1.am.mkhc Zpz_sc00856.1.g00150.1.sm.mkhc Zpz_sc04772.1.g00030.1.am.mk Zpz_sc01595.1.g00080.1.am.mk Zpz_sc01079.1.g00010.1.am.mk Zpz_sc05814.1.g00010.1.sm.mk Zpz_sc03555.1.g00080.1.sm.mk Zpz_sc00097.1.g00570.1.sm.mkhc Zpz_sc00268.1.g00310.1.sm.mk Zpz_sc03639.1.g00020.1.sm.mk Zpz_sc00609.1.g00220.1.sm.mk Zpz_sc02976.1.g00080.1.am.mk Zpz_sc00807.1.g00030.1.am.mk Zpz_sc01306.1.g00030.1.am.mk Zpz_sc05724.1.g00010.1.am.mk Zpz_sc03201.1.g00010.1.sm.mk Zpz_sc00136.1.g00140.1.sm.mkhc Zpz_sc00038.1.g00240.1.am.mk Zpz_sc00861.1.g00050.1.sm.mkhc
Zpz_sc00559.1.g00120.1.am.mk Zpz_sc00890.1.g00020.1.sm.mkhc Zpz_sc00554.1.g00110.1.sm.mk Zpz_sc03704.1.g00020.1.am.mk Zpz_sc01625.1.g00030.1.am.mkhc Zpz_sc00690.1.g00200.1.sm.mkhc Zpz_sc00373.1.g00030.1.am.mk Zpz_sc05678.1.g00030.1.am.mk Zpz_sc05334.1.g00010.1.sm.mk Zpz_sc00444.1.g00200.1.am.mk Zpz_sc00016.1.g01190.1.am.mk Zpz_sc03007.1.g00020.1.sm.mkhc Zpz_sc02779.1.g00100.1.sm.mk Zpz_sc01348.1.g00040.1.sm.mkhc Zpz_sc02400.1.g00040.1.am.mk Zpz_sc00742.1.g00020.1.am.mk Zpz_sc00062.1.g00110.1.am.mk Zpz_sc01086.1.g00230.1.sm.mkhc Zpz_sc02473.1.g00050.1.am.mk Zpz_sc03653.1.g00020.1.am.mk Zpz_sc00404.1.g00220.1.am.mkhc Zpz_sc02902.1.g00010.1.sm.mkhc Zpz_sc00192.1.g00480.1.sm.mkhc Zpz_sc00671.1.g00270.1.sm.mkhc Zpz_sc01274.1.g00090.1.am.mk

Regulon: Zpz_sc02013.1.g00150.1.sm.mkhc targets
